Organism: Kuraishia capsulata CBS 1993. Proteins placed by automatic annotation (unreviewed entries).

Sub-pathway: L-ornithine and urea from L-arginine
Step 1 of 1: arginase (EC 3.5.3.1). Genes: KUCA_T00004913001 (W6MRD5)
  L-arginine + H2O = urea + L-ornithine [RHEA:20569]

Pathway: urea cycle (nitrogen metabolism) in Kuraishia capsulata CBS 1993.
